Organism: Usitatibacter palustris Swamp67, genome GCF_013003985.1 (Betaproteobacteria); 11 of 18 orthologous groups of one pathway present.

- GlpA, Glycerol-3-phosphate dehydrogenase (COG0578; EC 1.1.5.3): DSM104440_RS14600 (WP_171163885.1, 493 aa)
  a quinone + sn-glycerol 3-phosphate = dihydroxyacetone phosphate + a quinol
- GpsA, Glycerol-3-phosphate dehydrogenase (COG0240; EC 1.1.1.94): DSM104440_RS03540 (WP_171160631.1, 329 aa)
  (1) sn-glycerol 3-phosphate + NAD(+) = dihydroxyacetone phosphate + NADH + H(+). (2) sn-glycerol 3-phosphate + NADP(+) = dihydroxyacetone phosphate + NADPH + H(+)
- Idi, Isopentenyldiphosphate isomerase (COG1443; EC 5.3.3.2): DSM104440_RS14540 (WP_171163863.1, 291 aa)
  isopentenyl diphosphate = dimethylallyl diphosphate
- LldD, Isopentenyl-diphosphate delta-isomerase (COG1304; EC 5.3.3.2): DSM104440_RS02935 (WP_171160519.1, 380 aa)
  isopentenyl diphosphate = dimethylallyl diphosphate
- Dxr, 1-deoxy-D-xylulose 5-phosphate reductoisomerase (COG0743; EC 1.1.1.267): DSM104440_RS04845 (WP_171160938.1, 409 aa)
  2-C-methyl-D-erythritol 4-phosphate + NADP(+) = 1-deoxy-D-xylulose 5-phosphate + NADPH + H(+)
- IspA, Geranylgeranyl pyrophosphate synthase (COG0142; EC 2.5.1.10): DSM104440_RS14005 (WP_246212002.1, 306 aa), DSM104440_RS17145 (WP_246212175.1, 286 aa)
  isopentenyl diphosphate + (2E)-geranyl diphosphate = (2E,6E)-farnesyl diphosphate + diphosphate
- IspD, 2-C-methyl-D-erythritol 4-phosphate cytidylyltransferase (COG1211; EC 2.7.7.60): DSM104440_RS11760 (WP_171162831.1, 236 aa)
  2-C-methyl-D-erythritol 4-phosphate + CTP + H(+) = 4-CDP-2-C-methyl-D-erythritol + diphosphate
- IspE, 4-diphosphocytidyl-2-C-methyl-D-erythritol 2-phosphate synthase (COG1947; EC 2.7.1.148): DSM104440_RS02210 (WP_171160392.1, 282 aa)
  4-CDP-2-C-methyl-D-erythritol + ATP = 4-CDP-2-C-methyl-D-erythritol 2-phosphate + ADP + H(+)
- IspF, 2-C-methyl-D-erythritol 2,4-cyclodiphosphate synthase (COG0245; EC 4.6.1.12): DSM104440_RS11755 (WP_171162828.1, 158 aa)
  4-CDP-2-C-methyl-D-erythritol 2-phosphate = 2-C-methyl-D-erythritol 2,4-cyclic diphosphate + CMP
- IspG, 4-hydroxy-3-methylbut-2-enyl diphosphate synthase IspG/GcpE (COG0821; EC 1.17.7.1;EC 1.17.7.3): DSM104440_RS12790 (WP_171163221.1, 425 aa)
  (2E)-4-hydroxy-3-methylbut-2-enyl diphosphate + 2 oxidized [2Fe-2S]-[ferredoxin] + H2O = 2-C-methyl-D-erythritol 2,4-cyclic diphosphate + 2 reduced [2Fe-2S]-[ferredoxin] + H(+); (2E)-4-hydroxy-3-methylbut-2-enyl diphosphate + oxidized [flavodoxin] + H2O + 2 H(+) = 2-C-methyl-D-erythritol 2,4-cyclic diphosphate + reduced [flavodoxin]
- IspH, 4-Hydroxy-3-methylbut-2-enyl diphosphate reductase IspH (COG0761; EC 1.17.7.4): DSM104440_RS16355 (WP_171164484.1, 312 aa)
  (1) isopentenyl diphosphate + 2 oxidized [2Fe-2S]-[ferredoxin] + H2O = (2E)-4-hydroxy-3-methylbut-2-enyl diphosphate + 2 reduced [2Fe-2S]-[ferredoxin] + 2 H(+). (2) dimethylallyl diphosphate + 2 oxidized [2Fe-2S]-[ferredoxin] + H2O = (2E)-4-hydroxy-3-methylbut-2-enyl diphosphate + 2 reduced [2Fe-2S]-[ferredoxin] + 2 H(+)
Not found in this genome: DAK1 (COG2376), GldA (COG0371), PksG (COG3425), HMG1 (COG1257), ERG12 (COG1577), ERG8 (COG3890), MVD1 (COG3407)

Pathway or system: Isoprenoid biosynthesis.
